A KEGG organism pathway
Organism: Brachybacterium saurashtrense (Prokaryotes > Bacteria > Actinomycetota > Brachybacterium)
Projected from a reference pathway through KEGG orthologs, so not all of it need apply to this organism.

Genes:
* rpoB (DWV08_09455): DNA-directed RNA polymerase subunit beta [K03043; EC 2.7.7.6]
* DWV08_09450: DNA-directed RNA polymerase subunit beta' [K03046; EC 2.7.7.6]
* DWV08_09255: DNA-directed RNA polymerase subunit alpha [K03040; EC 2.7.7.6]
* DWV08_04890: DNA-directed RNA polymerase subunit omega [K03060; EC 2.7.7.6]

Name of this pathway: RNA polymerase - Brachybacterium saurashtrense
KEGG pathway bsau03020
Class: Genetic Information Processing > Transcription
